L-lysine biosynthesis via DAP pathway in Nitrosomonas cryotolerans ATCC 49181

Class: Amino-acid biosynthesis. Proteins placed by automatic annotation (unreviewed entries).

Sub-pathway: (S)-tetrahydrodipicolinate from L-aspartate
Step 1 of 4: aspartate kinase (EC 2.7.2.4). Genes: SAMN02743940_1757 (A0A1N6IET0)
  L-aspartate + ATP = 4-phospho-L-aspartate + ADP [RHEA:23776]
Step 2 of 4: aspartate-semialdehyde dehydrogenase (EC 1.2.1.11). Genes: asd (SAMN02743940_1771, A0A1N6IFH7)
  L-aspartate 4-semialdehyde + phosphate + NADP(+) = 4-phospho-L-aspartate + NADPH + H(+) [RHEA:24284]
Step 3 of 4: 4-hydroxy-tetrahydrodipicolinate synthase (EC 4.3.3.7). Genes: dapA (SAMN02743940_1083, A0A1N6H9H6)
  L-aspartate 4-semialdehyde + pyruvate = (2S,4S)-4-hydroxy-2,3,4,5-tetrahydrodipicolinate + H2O + H(+) [RHEA:34171]
Step 4 of 4: 4-hydroxy-tetrahydrodipicolinate reductase (EC 1.17.1.8). Genes: dapB (SAMN02743940_2089, A0A1N6IUR7)
  (S)-2,3,4,5-tetrahydrodipicolinate + NAD(+) + H2O = (2S,4S)-4-hydroxy-2,3,4,5-tetrahydrodipicolinate + NADH + H(+) [RHEA:35323]
  (S)-2,3,4,5-tetrahydrodipicolinate + NADP(+) + H2O = (2S,4S)-4-hydroxy-2,3,4,5-tetrahydrodipicolinate + NADPH + H(+) [RHEA:35331]

Sub-pathway: LL-2,6-diaminopimelate from (S)-tetrahydrodipicolinate (succinylase route)
Step 1 of 3: 2,3,4,5-tetrahydropyridine-2,6-dicarboxylate N-succinyltransferase (EC 2.3.1.117). Genes: dapD (SAMN02743940_1846, A0A1N6IIW0)
  (S)-2,3,4,5-tetrahydrodipicolinate + succinyl-CoA + H2O = (S)-2-succinylamino-6-oxoheptanedioate + CoA [RHEA:17325]
Step 3 of 3: succinyl-diaminopimelate desuccinylase (EC 3.5.1.18). Genes: dapE (SAMN02743940_2130, A0A1N6IWC7)
  N-succinyl-(2S,6S)-2,6-diaminopimelate + H2O = (2S,6S)-2,6-diaminopimelate + succinate [RHEA:22608]

Sub-pathway: DL-2,6-diaminopimelate from LL-2,6-diaminopimelate
Step 1 of 1: diaminopimelate epimerase (EC 5.1.1.7). Genes: dapF (SAMN02743940_1964, A0A1N6IPL7)
  (2S,6S)-2,6-diaminopimelate = meso-2,6-diaminopimelate [RHEA:15393]

Sub-pathway: L-lysine from DL-2,6-diaminopimelate
Step 1 of 1: diaminopimelate decarboxylase (EC 4.1.1.20). Genes: lysA (SAMN02743940_1949, A0A1N6INU7)
  meso-2,6-diaminopimelate + H(+) = L-lysine + CO2 [RHEA:15101]
